Chlorella Ohadii GEM (fayazsoleymani/c_ohadii_GEM): ceramide de novo biosynthesis
Organism: Chlorella ohadii
3 reactions and 3 genes.
The model file names no subsystems; reactions are grouped by the subsystem or pathway that their identifiers have in BiGG, VMH, KEGG or MetaCyc, so a group may be only a fragment of its pathway.

- 2 FERROCYTOCHROME-B5 + 2 H+ + oxygen + CPD3DJ-82 => 2 FERRICYTOCHROME-B5 + N-Acylsphingosine + 2 H2O in the endoplasmicReticulum. dihydroceramide 4-desaturase;N-acylsphinganin 4-desaturase (EC 1.14.19.17), encoded by KAI7840390.1.
- palmitoyl-CoA [endoplasmicReticulum] + H+ [endoplasmicReticulum] + L-serine [endoplasmicReticulum] + 0.000227724 prot_KAI7843526.1 [0] => 3-dehydrosphinganine [endoplasmicReticulum] + CO2 [endoplasmicReticulum] + CoA [endoplasmicReticulum]. serine C-palmitoyltransferase;serine palmitoyltransferase (EC 2.3.1.50), encoded by KAI7838288.1.
- 3-dehydrosphinganine + H+ + NADPH => sphinganine + NADP+ in the endoplasmicReticulum. 3-ketosphinganine reductase;3-dehydrosphinganine reductase;3-ketodihydrosphinganine (C18) reductase;3-ketodihydrosphinganine reductase;3-ketodihydrosphingosine reductase (EC 1.1.1.102), encoded by KAI7846394.1.

Genes: KAI7846394.1, KAI7840390.1, KAI7838288.1